LPS lipid A biosynthesis in Pseudomonas karstica

Class: Bacterial outer membrane biogenesis. Proteins placed by automatic annotation (unreviewed entries).

Member: UDP-N-acetylglucosamine diphosphorylase (EC 2.7.7.23); glucosamine-1-phosphate N-acetyltransferase (EC 2.3.1.157). Genes: glmU (GIR22_00840, A0A7X2RMR8)
  N-acetyl-alpha-D-glucosamine 1-phosphate + UTP + H(+) = UDP-N-acetyl-alpha-D-glucosamine + diphosphate [RHEA:13509]
  alpha-D-glucosamine 1-phosphate + acetyl-CoA = N-acetyl-alpha-D-glucosamine 1-phosphate + CoA + H(+) [RHEA:13725]
Member: UDP-3-O-(3-hydroxymyristoyl)glucosamine N-acyltransferase (EC 2.3.1.191). Genes: lpxD (GIR22_14415, A0A7X2RSM4)
  a UDP-3-O-[(3R)-3-hydroxyacyl]-alpha-D-glucosamine + a (3R)-hydroxyacyl-[ACP] = a UDP-2-N,3-O-bis[(3R)-3-hydroxyacyl]-alpha-D-glucosamine + holo-[ACP] + H(+) [RHEA:53836]
Member: lipid-A-disaccharide synthase (EC 2.4.1.182). Genes: lpxB (GIR22_14400, A0A7X2RW33)
  a lipid X + a UDP-2-N,3-O-bis[(3R)-3-hydroxyacyl]-alpha-D-glucosamine = a lipid A disaccharide + UDP + H(+) [RHEA:67828]
